MapMan bin: mitochondrial electron transport / ATP synthesis > uncoupling protein;transport > metabolite transporters at the mitochondrial membrane
Species: Chlamydomonas reinhardtii
Database: MapMan bin assignment (MapMan 3, JGI v5.5)
Parent bin: mitochondrial electron transport / ATP synthesis > uncoupling protein;transport

Genes assigned to this bin (2):
- CHLRE_06g257550v5 (uncharacterized protein)
- CHLRE_15g641200v5 (uncharacterized protein)
